Peptidoglycan biosynthesis - Bacteroides zhangwenhongii
KEGG pathway bza00550
Organism: Bacteroides zhangwenhongii (Prokaryotes > Bacteria > Bacteroidota > Bacteroides)
Projected from a reference pathway through KEGG orthologs, so not all of it need apply to this organism.
Only part of this genome's gene assignments is listed here.
Class: Metabolism > Glycan biosynthesis and metabolism

Peptidoglycan is a macromolecule made of long aminosugar strands cross-linked by short peptides. It forms the cell wall in bacteria surrounding the cytoplasmic membrane. The glycan strands are typically comprised of repeating N-acetylglucosamine (GlcNAc) and N-acetylmuramic acid (MurNAc) disaccharides. Each MurNAc is linked to a peptide of three to five amino acid residues. Disaccharide subunits are first assembled on the cytoplasmic side of the bacterial membrane on a polyisoprenoid anchor (lipid I and II). Polymerization of disaccharide subunits by transglycosylases and cross-linking of glycan strands by transpeptidases occur on the other side of the membrane. Bacterial cell wall biosynthesis inhibitors form a major class of antibiotics.

Reactions:
  UDP-N-acetyl-alpha-D-glucosamine => UDP-N-acetyl-3-(1-carboxyvinyl)-D-glucosamine. Phosphoenolpyruvate + UDP-N-acetyl-alpha-D-glucosamine <=> UDP-N-acetyl-3-(1-carboxyvinyl)-D-glucosamine + Orthophosphate (R00660, EC 2.5.1.7). Catalysed by UDP-N-acetylglucosamine 1-carboxyvinyltransferase: murA (ACNOHN_23515).
  UDP-N-acetylmuramoyl-L-alanine => UDP-N-acetylmuramoyl-L-alanyl-D-glutamate. ATP + UDP-N-acetylmuramoyl-L-alanine + D-Glutamate <=> ADP + Orthophosphate + UDP-N-acetylmuramoyl-L-alanyl-D-glutamate (R02783, EC 6.3.2.9). Catalysed by UDP-N-acetylmuramoylalanine--D-glutamate ligase: murD (ACNOHN_03030).
  UDPMurNAc(oyl-L-Ala-D-gamma-Glu-L-Lys-D-Ala-D-Ala) + di-trans,poly-cis-Undecaprenyl phosphate => MurAc(oyl-L-Ala-D-gamma-Glu-L-Lys-D-Ala-D-Ala)-diphospho-undecaprenol. UDPMurNAc(oyl-L-Ala-D-gamma-Glu-L-Lys-D-Ala-D-Ala) + di-trans,poly-cis-Undecaprenyl phosphate <=> UMP + MurAc(oyl-L-Ala-D-gamma-Glu-L-Lys-D-Ala-D-Ala)-diphospho-undecaprenol (R05629, EC 2.7.8.13). Catalysed by phospho-N-acetylmuramoyl-pentapeptide-transferase: mraY (ACNOHN_03025).
  MurAc(oyl-L-Ala-D-gamma-Glu-L-Lys-D-Ala-D-Ala)-diphospho-undecaprenol => Undecaprenyl-diphospho-N-acetylmuramoyl-(N-acetylglucosamine)-L-alanyl-gamma-D-glutamyl-L-lysyl-D-alanyl-D-alanine. MurAc(oyl-L-Ala-D-gamma-Glu-L-Lys-D-Ala-D-Ala)-diphospho-undecaprenol + UDP-N-acetyl-alpha-D-glucosamine <=> Undecaprenyl-diphospho-N-acetylmuramoyl-(N-acetylglucosamine)-L-alanyl-gamma-D-glutamyl-L-lysyl-D-alanyl-D-alanine + UDP (R05662, EC 2.4.1.227). Catalysed by UDP-N-acetylglucosamine--N-acetylmuramyl-(pentapeptide) pyrophosphoryl-undecaprenol N-acetylglucosamine transferase: murG (ACNOHN_03040).
  UDP-N-acetylmuramoyl-L-alanyl-D-glutamyl-6-carboxy-L-lysyl-D-alanyl-D-alanine + di-trans,poly-cis-Undecaprenyl phosphate => Undecaprenyl-diphospho-N-acetylmuramoyl-L-alanyl-D-glutamyl-meso-2,6-diaminopimeloyl-D-alanyl-D-alanine. UDP-N-acetylmuramoyl-L-alanyl-D-glutamyl-6-carboxy-L-lysyl-D-alanyl-D-alanine + di-trans,poly-cis-Undecaprenyl phosphate <=> UMP + Undecaprenyl-diphospho-N-acetylmuramoyl-L-alanyl-D-glutamyl-meso-2,6-diaminopimeloyl-D-alanyl-D-alanine (R05630, EC 2.7.8.13). Catalysed by phospho-N-acetylmuramoyl-pentapeptide-transferase: mraY.
  Undecaprenyl-diphospho-N-acetylmuramoyl-L-alanyl-D-glutamyl-meso-2,6-diaminopimeloyl-D-alanyl-D-alanine => Undecaprenyl-diphospho-N-acetylmuramoyl-(N-acetylglucosamine)-L-alanyl-D-glutamyl-meso-2,6-diaminopimeloyl-D-alanyl-D-alanine. Undecaprenyl-diphospho-N-acetylmuramoyl-L-alanyl-D-glutamyl-meso-2,6-diaminopimeloyl-D-alanyl-D-alanine + UDP-N-acetyl-alpha-D-glucosamine <=> Undecaprenyl-diphospho-N-acetylmuramoyl-(N-acetylglucosamine)-L-alanyl-D-glutamyl-meso-2,6-diaminopimeloyl-D-alanyl-D-alanine + UDP (R05032, EC 2.4.1.227). Catalysed by UDP-N-acetylglucosamine--N-acetylmuramyl-(pentapeptide) pyrophosphoryl-undecaprenol N-acetylglucosamine transferase: murG.
  D-Alanine <=> D-Alanyl-D-alanine. ATP + 2 D-Alanine <=> ADP + Orthophosphate + D-Alanyl-D-alanine (R01150, EC 6.3.2.4). Catalysed by D-alanine-D-alanine ligase: ACNOHN_02075.

Other genes on the map:
  ACNOHN_03015: penicillin-binding transpeptidase domain-containing protein [K03587; EC 3.4.16.4]
  mtgA (ACNOHN_18850): peptidoglycan glycosyltransferase [K03814; EC 2.4.99.28]
  pbpC (ACNOHN_20315): penicillin-binding protein 1C [K05367; EC 2.4.99.28]
  mrdA (ACNOHN_01595): penicillin-binding protein 2 [K05515; EC 3.4.16.4]
  rodA (ACNOHN_01590): peptidoglycan glycosyltransferase [K05837; EC 2.4.99.28]
